CDP-diacylglycerol biosynthesis in Candidatus Photodesmus katoptron Akat1

Class: Phospholipid metabolism. Proteins placed by automatic annotation (unreviewed entries).

Sub-pathway: CDP-diacylglycerol from sn-glycerol 3-phosphate
Step 2 of 3: 1-acylglycerol-3-phosphate O-acyltransferase (EC 2.3.1.51). Genes: O1U_0553 (S3EGG0)
  a 1-acyl-sn-glycero-3-phosphate + an acyl-CoA = a 1,2-diacyl-sn-glycero-3-phosphate + CoA [RHEA:19709]
Step 3 of 3: phosphatidate cytidylyltransferase (EC 2.7.7.41). Genes: O1U_0388 (S3DJN7)
  a 1,2-diacyl-sn-glycero-3-phosphate + CTP + H(+) = a CDP-1,2-diacyl-sn-glycerol + diphosphate [RHEA:16229]
